# Aminoacyl-tRNA biosynthesis - Candidatus Hydrogenosomobacter endosymbioticus
KEGG pathway hec00970
Organism: Candidatus Hydrogenosomobacter endosymbioticus (Prokaryotes > Bacteria > Alphaproteobacteria > Hydrogenosomobacter)
Derived from the reference map by orthology, which does not show that the pathway is active here.
Class: Genetic Information Processing > Translation

Reactions
  L-Asparaginyl-tRNA(Asn) => L-Aspartyl-tRNA(Asn). L-Asparaginyl-tRNA(Asn) + L-Glutamate + Orthophosphate + ADP <=> L-Aspartyl-tRNA(Asn) + L-Glutamine + ATP + H2O (R04212, EC 6.3.5.6). Catalysed by aspartyl-tRNA(Asn)/glutamyl-tRNA(Gln) amidotransferase subunit A: gatA (HYD_4410); aspartyl-tRNA(Asn)/glutamyl-tRNA(Gln) amidotransferase subunit B: gatB (HYD_6330); aspartyl-tRNA(Asn)/glutamyl-tRNA(Gln) amidotransferase subunit C: HYD_4420.
  Glutaminyl-tRNA => L-Glutamyl-tRNA(Gln). Glutaminyl-tRNA + L-Glutamate + Orthophosphate + ADP <=> L-Glutamyl-tRNA(Gln) + L-Glutamine + ATP + H2O (R03905, EC 6.3.5.7). Catalysed by aspartyl-tRNA(Asn)/glutamyl-tRNA(Gln) amidotransferase subunit A: gatA; aspartyl-tRNA(Asn)/glutamyl-tRNA(Gln) amidotransferase subunit B: gatB; aspartyl-tRNA(Asn)/glutamyl-tRNA(Gln) amidotransferase subunit C: HYD_4420.
  L-Glutamate => L-Glutamyl-tRNA(Glu). tRNA(Glu) + L-Glutamate + ATP <=> L-Glutamyl-tRNA(Glu) + Diphosphate + AMP (R05578, EC 6.1.1.17). Catalysed by glutamyl-tRNA synthetase: gltX2_1 (HYD_4170), gltX2_2 (HYD_6320).

Other genes on the map
  HYD_t0180: tRNA-Ala [K14218]
  HYD_t0230: tRNA-Ala [K14218]
  HYD_t0320: tRNA-Ala [K14218]
  HYD_t0150: tRNA-Arg [K14219]
  HYD_t0220: tRNA-Arg [K14219]
  HYD_t0300: tRNA-Arg [K14219]
  HYD_t0400: tRNA-Arg [K14219]
  HYD_t0050: tRNA-Asn [K14220]
  HYD_t0120: tRNA-Asp [K14221]
  HYD_t0260: tRNA-Cys [K14222]
  HYD_t0140: tRNA-Gln [K14223]
  HYD_t0430: tRNA-Gln [K14223]
  HYD_t0160: tRNA-Glu [K14224]
  HYD_t0450: tRNA-Glu [K14224]
  HYD_t0170: tRNA-Gly [K14225]
  HYD_t0270: tRNA-Gly [K14225]
  HYD_t0420: tRNA-Gly [K14225]
  HYD_t0060: tRNA-His [K14226]
  HYD_t0190: tRNA-Ile [K14227]
  HYD_t0040: tRNA-Leu [K14228]
  HYD_t0090: tRNA-Leu [K14228]
  HYD_t0290: tRNA-Leu [K14228]
  HYD_t0310: tRNA-Leu [K14228]
  HYD_t0330: tRNA-Leu [K14228]
  HYD_t0130: tRNA-Lys [K14229]
  HYD_t0390: tRNA-Lys [K14229]
  HYD_t0080: tRNA-Met [K14230]
  HYD_t0100: tRNA-Met [K14230]
  HYD_t0110: tRNA-Met [K14230]
  HYD_t0010: tRNA-Phe [K14231]
  HYD_t0250: tRNA-Pro [K14232]
  HYD_t0350: tRNA-Pro [K14232]
  HYD_t0410: tRNA-Pro [K14232]
  HYD_t0020: tRNA-Ser [K14233]
  HYD_t0200: tRNA-Ser [K14233]
  HYD_t0240: tRNA-Ser [K14233]
  HYD_t0380: tRNA-Ser [K14233]
  HYD_t0210: tRNA-Thr [K14234]
  HYD_t0280: tRNA-Thr [K14234]
  HYD_t0340: tRNA-Thr [K14234]
  HYD_t0360: tRNA-Trp [K14235]
  HYD_t0370: tRNA-Tyr [K14236]
  HYD_t0030: tRNA-Val [K14237]
  HYD_t0070: tRNA-Val [K14237]
  HYD_t0440: tRNA-Val [K14237]
